Pathway: Glutathione metabolism - Candidatus Kirkpatrickella diaphorinae
KEGG pathway kdp00480
Organism: Candidatus Kirkpatrickella diaphorinae (Prokaryotes > Bacteria > Alphaproteobacteria > Kirkpatrickella)
Projected from a reference pathway through KEGG orthologs, so not all of it need apply to this organism.
Class: Metabolism > Metabolism of other amino acids

## Glutathione biosynthesis, glutamate => glutathione (module M00118, complete in this genome)
1) L-Glutamate => gamma-L-Glutamyl-L-cysteine. ATP + L-Glutamate + L-Cysteine <=> ADP + Orthophosphate + gamma-L-Glutamyl-L-cysteine (R00894, EC 6.3.2.2). Catalysed by glutamate---cysteine ligase: N5W20_04215.
2) gamma-L-Glutamyl-L-cysteine => Glutathione. ATP + gamma-L-Glutamyl-L-cysteine + Glycine <=> ADP + Orthophosphate + Glutathione (R00497, EC 6.3.2.3). Catalysed by glutathione synthase: gshB (N5W20_04715).

## Further reactions
NADPH + Glutathione disulfide => NADP+ + Glutathione. 2 Glutathione + NADP+ <=> Glutathione disulfide + NADPH + H+ (R00115, EC 1.8.1.7). Catalysed by glutathione reductase (NADPH): gorA (N5W20_01345).
Glutathione => Glutathione disulfide. Hydrogen peroxide + 2 Glutathione <=> Glutathione disulfide + 2 H2O (R00274, EC 1.11.1.9). Catalysed by glutathione peroxidase: N5W20_04645.
Glutathione => Cys-Gly + L-Glutamate. Glutathione + H2O <=> Cys-Gly + L-Glutamate (R00494, EC 3.4.19.13). Catalysed by gamma-glutamyltranspeptidase / glutathione hydrolase: ggt (N5W20_05815), N5W20_07330.
Cys-Gly => Glycine + L-Cysteine. Cys-Gly + H2O <=> L-Cysteine + Glycine (R00899, EC 3.4.11.1). Catalysed by leucyl aminopeptidase: N5W20_04455, N5W20_08945.
Glutathione + L-Amino acid => (5-L-Glutamyl)-L-amino acid + Cys-Gly. Glutathione + L-Amino acid <=> Cys-Gly + (5-L-Glutamyl)-L-amino acid (R01262, EC 2.3.2.2). Catalysed by gamma-glutamyltranspeptidase / glutathione hydrolase: ggt, N5W20_07330.
RX + Glutathione => R-S-Glutathione. RX + Glutathione <=> Halide + R-S-Glutathione (R03522, EC 2.5.1.18). Catalysed by glutathione S-transferase: N5W20_00770, N5W20_05865.
R-S-Glutathione => R-S-Cysteinylglycine + L-Glutamate. R-S-Glutathione + H2O <=> R-S-Cysteinylglycine + L-Glutamate (R03916, EC 2.3.2.2). Catalysed by gamma-glutamyltranspeptidase / glutathione hydrolase: ggt, N5W20_07330.
R-S-Cysteinylglycine => S-Substituted L-cysteine + Glycine. R-S-Cysteinylglycine + H2O <=> S-Substituted L-cysteine + Glycine (R04951, EC 3.4.11.1). Catalysed by leucyl aminopeptidase: N5W20_04455, N5W20_08945.
NADP+ => NADPH. 6-Phospho-D-gluconate + NADP+ <=> D-Ribulose 5-phosphate + CO2 + NADPH + H+ (R01528, EC 1.1.1.44). Catalysed by 6-phosphogluconate dehydrogenase: gnd (N5W20_05110).
NADP+ => NADPH. beta-D-Glucose 6-phosphate + NADP+ <=> D-Glucono-1,5-lactone 6-phosphate + NADPH + H+ (R02736, EC 1.1.1.363, 1.1.1.49). Catalysed by glucose-6-phosphate 1-dehydrogenase: zwf (N5W20_02115), zwf (N5W20_05105), zwf (N5W20_08975).
L-Ornithine => Putrescine. L-Ornithine <=> Putrescine + CO2 (R00670, EC 4.1.1.17). Catalysed by ornithine decarboxylase: N5W20_08835.
Putrescine => Spermidine. S-Adenosylmethioninamine + Putrescine <=> 5'-Methylthioadenosine + Spermidine (R01920, EC 2.5.1.16). Catalysed by spermidine synthase: speE (N5W20_08830).
Cadaverine => Aminopropylcadaverine. S-Adenosylmethioninamine + Cadaverine <=> 5'-Methylthioadenosine + Aminopropylcadaverine (R08359, EC 2.5.1.16). Catalysed by spermidine synthase: speE.

## Modules complete in this genome
Glutathione biosynthesis, glutamate => glutathione (M00118)
